Pathway: Peptidoglycan biosynthesis - Enterococcus durans
KEGG pathway edu00550
Organism: Enterococcus durans (Prokaryotes > Bacteria > Bacilli > Enterococcus)
The steps and any description are KEGG's general ones. This genome's genes are matched to them by orthology.
Class: Metabolism > Glycan biosynthesis and metabolism

Peptidoglycan is a macromolecule made of long aminosugar strands cross-linked by short peptides. It forms the cell wall in bacteria surrounding the cytoplasmic membrane. The glycan strands are typically comprised of repeating N-acetylglucosamine (GlcNAc) and N-acetylmuramic acid (MurNAc) disaccharides. Each MurNAc is linked to a peptide of three to five amino acid residues. Disaccharide subunits are first assembled on the cytoplasmic side of the bacterial membrane on a polyisoprenoid anchor (lipid I and II). Polymerization of disaccharide subunits by transglycosylases and cross-linking of glycan strands by transpeptidases occur on the other side of the membrane. Bacterial cell wall biosynthesis inhibitors form a major class of antibiotics.

Reactions
* UDP-N-acetyl-alpha-D-glucosamine => UDP-N-acetyl-3-(1-carboxyvinyl)-D-glucosamine. Phosphoenolpyruvate + UDP-N-acetyl-alpha-D-glucosamine <=> UDP-N-acetyl-3-(1-carboxyvinyl)-D-glucosamine + Orthophosphate (R00660, EC 2.5.1.7). Catalysed by UDP-N-acetylglucosamine 1-carboxyvinyltransferase: LIU_11035, LIU_11780.
* UDP-N-acetyl-3-(1-carboxyvinyl)-D-glucosamine => UDP-N-acetylmuramate. UDP-N-acetylmuramate + NAD+ <=> UDP-N-acetyl-3-(1-carboxyvinyl)-D-glucosamine + NADH + H+ (R03191, EC 1.3.1.98). Catalysed by UDP-N-acetylmuramate dehydrogenase: murB (LIU_04835).
* UDP-N-acetylmuramate => UDP-N-acetylmuramoyl-L-alanine. ATP + UDP-N-acetylmuramate + L-Alanine <=> ADP + Orthophosphate + UDP-N-acetylmuramoyl-L-alanine (R03193, EC 6.3.2.8). Catalysed by UDP-N-acetylmuramate--alanine ligase: LIU_09100.
* UDP-N-acetylmuramoyl-L-alanine => UDP-N-acetylmuramoyl-L-alanyl-D-glutamate. ATP + UDP-N-acetylmuramoyl-L-alanine + D-Glutamate <=> ADP + Orthophosphate + UDP-N-acetylmuramoyl-L-alanyl-D-glutamate (R02783, EC 6.3.2.9). Catalysed by UDP-N-acetylmuramoylalanine--D-glutamate ligase: murD (LIU_05225).
* UDP-N-acetylmuramoyl-L-alanyl-gamma-D-glutamyl-L-lysine + D-Alanyl-D-alanine => UDPMurNAc(oyl-L-Ala-D-gamma-Glu-L-Lys-D-Ala-D-Ala). ATP + UDP-N-acetylmuramoyl-L-alanyl-gamma-D-glutamyl-L-lysine + D-Alanyl-D-alanine <=> ADP + Orthophosphate + UDPMurNAc(oyl-L-Ala-D-gamma-Glu-L-Lys-D-Ala-D-Ala) (R04573, EC 6.3.2.10). Catalysed by UDP-N-acetylmuramoyl-tripeptide--D-alanyl-D-alanine ligase: LIU_00350.
* UDPMurNAc(oyl-L-Ala-D-gamma-Glu-L-Lys-D-Ala-D-Ala) + di-trans,poly-cis-Undecaprenyl phosphate => MurAc(oyl-L-Ala-D-gamma-Glu-L-Lys-D-Ala-D-Ala)-diphospho-undecaprenol. UDPMurNAc(oyl-L-Ala-D-gamma-Glu-L-Lys-D-Ala-D-Ala) + di-trans,poly-cis-Undecaprenyl phosphate <=> UMP + MurAc(oyl-L-Ala-D-gamma-Glu-L-Lys-D-Ala-D-Ala)-diphospho-undecaprenol (R05629, EC 2.7.8.13). Catalysed by phospho-N-acetylmuramoyl-pentapeptide-transferase: LIU_05220.
* MurAc(oyl-L-Ala-D-gamma-Glu-L-Lys-D-Ala-D-Ala)-diphospho-undecaprenol => Undecaprenyl-diphospho-N-acetylmuramoyl-(N-acetylglucosamine)-L-alanyl-gamma-D-glutamyl-L-lysyl-D-alanyl-D-alanine. MurAc(oyl-L-Ala-D-gamma-Glu-L-Lys-D-Ala-D-Ala)-diphospho-undecaprenol + UDP-N-acetyl-alpha-D-glucosamine <=> Undecaprenyl-diphospho-N-acetylmuramoyl-(N-acetylglucosamine)-L-alanyl-gamma-D-glutamyl-L-lysyl-D-alanyl-D-alanine + UDP (R05662, EC 2.4.1.227). Catalysed by UDP-N-acetylglucosamine--N-acetylmuramyl-(pentapeptide) pyrophosphoryl-undecaprenol N-acetylglucosamine transferase: LIU_05230.
* Undecaprenyl-diphospho-N-acetylmuramoyl-(N-acetylglucosamine)-L-alanyl-gamma-D-glutamyl-L-lysyl-D-alanyl-D-alanine => Undecaprenyl-diphospho-N-acetylmuramoyl-(N-acetylglucosamine)-L-alanyl-D-isoglutaminyl-L-lysyl-D-alanyl-D-alanine. ATP + Undecaprenyl-diphospho-N-acetylmuramoyl-(N-acetylglucosamine)-L-alanyl-gamma-D-glutamyl-L-lysyl-D-alanyl-D-alanine + Ammonia <=> ADP + Orthophosphate + Undecaprenyl-diphospho-N-acetylmuramoyl-(N-acetylglucosamine)-L-alanyl-D-isoglutaminyl-L-lysyl-D-alanyl-D-alanine (R05030, EC 6.3.5.13). Catalysed by lipid II isoglutaminyl synthase (glutamine-hydrolysing): LIU_04115; lipid II isoglutaminyl synthase (glutamine-hydrolysing): LIU_04120.
* UDP-N-acetylmuramoyl-L-alanyl-D-glutamate => UDP-N-acetylmuramoyl-L-alanyl-gamma-D-glutamyl-meso-2,6-diaminopimelate. ATP + UDP-N-acetylmuramoyl-L-alanyl-D-glutamate + meso-2,6-Diaminoheptanedioate <=> ADP + Orthophosphate + UDP-N-acetylmuramoyl-L-alanyl-gamma-D-glutamyl-meso-2,6-diaminopimelate (R02788, EC 6.3.2.13). Catalysed by UDP-N-acetylmuramoyl-L-alanyl-D-glutamate--2,6-diaminopimelate ligase: LIU_02615.
* UDP-N-acetylmuramoyl-L-alanyl-gamma-D-glutamyl-meso-2,6-diaminopimelate + D-Alanyl-D-alanine => UDP-N-acetylmuramoyl-L-alanyl-D-glutamyl-6-carboxy-L-lysyl-D-alanyl-D-alanine. ATP + UDP-N-acetylmuramoyl-L-alanyl-gamma-D-glutamyl-meso-2,6-diaminopimelate + D-Alanyl-D-alanine <=> ADP + Orthophosphate + UDP-N-acetylmuramoyl-L-alanyl-D-glutamyl-6-carboxy-L-lysyl-D-alanyl-D-alanine (R04617, EC 6.3.2.10). Catalysed by UDP-N-acetylmuramoyl-tripeptide--D-alanyl-D-alanine ligase: LIU_00350.
* UDP-N-acetylmuramoyl-L-alanyl-D-glutamyl-6-carboxy-L-lysyl-D-alanyl-D-alanine + di-trans,poly-cis-Undecaprenyl phosphate => Undecaprenyl-diphospho-N-acetylmuramoyl-L-alanyl-D-glutamyl-meso-2,6-diaminopimeloyl-D-alanyl-D-alanine. UDP-N-acetylmuramoyl-L-alanyl-D-glutamyl-6-carboxy-L-lysyl-D-alanyl-D-alanine + di-trans,poly-cis-Undecaprenyl phosphate <=> UMP + Undecaprenyl-diphospho-N-acetylmuramoyl-L-alanyl-D-glutamyl-meso-2,6-diaminopimeloyl-D-alanyl-D-alanine (R05630, EC 2.7.8.13). Catalysed by phospho-N-acetylmuramoyl-pentapeptide-transferase: LIU_05220.
* Undecaprenyl-diphospho-N-acetylmuramoyl-L-alanyl-D-glutamyl-meso-2,6-diaminopimeloyl-D-alanyl-D-alanine => Undecaprenyl-diphospho-N-acetylmuramoyl-(N-acetylglucosamine)-L-alanyl-D-glutamyl-meso-2,6-diaminopimeloyl-D-alanyl-D-alanine. Undecaprenyl-diphospho-N-acetylmuramoyl-L-alanyl-D-glutamyl-meso-2,6-diaminopimeloyl-D-alanyl-D-alanine + UDP-N-acetyl-alpha-D-glucosamine <=> Undecaprenyl-diphospho-N-acetylmuramoyl-(N-acetylglucosamine)-L-alanyl-D-glutamyl-meso-2,6-diaminopimeloyl-D-alanyl-D-alanine + UDP (R05032, EC 2.4.1.227). Catalysed by UDP-N-acetylglucosamine--N-acetylmuramyl-(pentapeptide) pyrophosphoryl-undecaprenol N-acetylglucosamine transferase: LIU_05230.
* UDP-N-acetyl-3-(1-carboxyvinyl)-D-glucosamine => UDP-N-acetylmuramate. UDP-N-acetylmuramate + NADP+ <=> UDP-N-acetyl-3-(1-carboxyvinyl)-D-glucosamine + NADPH + H+ (R03192, EC 1.3.1.98). Catalysed by UDP-N-acetylmuramate dehydrogenase: murB.
* D-Alanine <=> D-Alanyl-D-alanine. ATP + 2 D-Alanine <=> ADP + Orthophosphate + D-Alanyl-D-alanine (R01150, EC 6.3.2.4). Catalysed by D-alanine-D-alanine ligase: LIU_00355.
* di-trans,poly-cis-Undecaprenol => di-trans,poly-cis-Undecaprenyl phosphate. ATP + di-trans,poly-cis-Undecaprenol <=> ADP + di-trans,poly-cis-Undecaprenyl phosphate (R05626, EC 2.7.1.66). Catalysed by undecaprenol kinase: LIU_10630.
* trans,trans-Farnesyl diphosphate => di-trans,poly-cis-Undecaprenyl diphosphate. trans,trans-Farnesyl diphosphate + 8 Isopentenyl diphosphate <=> di-trans,poly-cis-Undecaprenyl diphosphate + 8 Diphosphate (R06447, EC 2.5.1.31). Catalysed by undecaprenyl diphosphate synthase: LIU_09790.
* di-trans,poly-cis-Undecaprenyl diphosphate => di-trans,poly-cis-Undecaprenyl phosphate. di-trans,poly-cis-Undecaprenyl diphosphate + H2O <=> di-trans,poly-cis-Undecaprenyl phosphate + Orthophosphate (R05627, EC 3.6.1.27). Catalysed by undecaprenyl-diphosphatase: LIU_07210.

Other genes on the map
* LIU_03440: penicillin-binding protein [K12555; EC 2.4.99.28, 3.4.16.4]
* LIU_04235: peptidoglycan glycosyltransferase [K05837; EC 2.4.99.28]
* LIU_05215: cell division protein FtsI [K12556]
* LIU_05890: cell division protein FtsI [K00687]
* LIU_06945: peptidase M15 [K07260; EC 3.4.17.14]
* LIU_07105: peptidoglycan glycosyltransferase [K03588; EC 2.4.99.28]
* LIU_07620: penicillin-binding protein [K05366; EC 2.4.99.28, 3.4.16.4]
* LIU_08490: peptidoglycan glycosyltransferase [K03588; EC 2.4.99.28]
* LIU_10455: D-alanyl-D-alanine carboxypeptidase [K07258; EC 3.4.16.4]
* LIU_10815: transglycosylase [K03693]

Compounds on the reference map, across all species
UDP-N-acetyl-alpha-D-glucosamine; D-Alanine; trans,trans-Farnesyl diphosphate; UDP-N-acetylmuramoyl-L-alanyl-D-glutamate; D-Alanyl-D-alanine; UDP-N-acetylmuramate; UDP-N-acetylmuramoyl-L-alanine; di-trans,poly-cis-Undecaprenyl diphosphate; UDP-N-acetyl-3-(1-carboxyvinyl)-D-glucosamine; UDPMurNAc(oyl-L-Ala-D-gamma-Glu-L-Lys-D-Ala-D-Ala); MurAc(oyl-L-Ala-D-gamma-Glu-L-Lys-D-Ala-D-Ala)-diphospho-undecaprenol; UDP-N-acetylmuramoyl-L-alanyl-gamma-D-glutamyl-meso-2,6-diaminopimelate; UDP-N-acetylmuramoyl-L-alanyl-D-glutamyl-6-carboxy-L-lysyl-D-alanyl-D-alanine; UDP-N-acetylmuramoyl-L-alanyl-gamma-D-glutamyl-L-lysine; Undecaprenyl-diphospho-N-acetylmuramoyl-(N-acetylglucosamine)-L-alanyl-gamma-D-glutamyl-L-lysyl-D-alanyl-D-alanine; Undecaprenyl-diphospho-N-acetylmuramoyl-(N-acetylglucosamine)-L-alanyl-D-isoglutaminyl-L-lysyl-D-alanyl-D-alanine; Undecaprenyl-diphospho-N-acetylmuramoyl-(N-acetylglucosamine)-L-alanyl-D-isoglutaminyl-L-lysyl-(glycyl)5-D-alanyl-D-alanine; Crosslinked peptidoglycan; Undecaprenyl-diphospho-N-acetylmuramoyl-L-alanyl-D-glutamyl-meso-2,6-diaminopimeloyl-D-alanyl-D-alanine; Undecaprenyl-diphospho-N-acetylmuramoyl-(N-acetylglucosamine)-L-alanyl-D-glutamyl-meso-2,6-diaminopimeloyl-D-alanyl-D-alanine; Undecaprenyl-diphospho-N-acetylmuramoyl-(N-acetylglucosamine)-L-alanyl-D-isoglutaminyl-L-lysyl-(glycyl)-D-alanyl-D-alanine; Undecaprenyl-diphospho-N-acetylmuramoyl-(N-acetylglucosamine)-L-alanyl-D-isoglutaminyl-L-lysyl-(glycyl)3-D-alanyl-D-alanine; Undecaprenyl-diphospho-N-acetylmuramoyl-(N-acetylglucosamine)-L-alanyl-gamma-D-glutamyl-L-lysyl-(L-alanyl-L-alanyl)-D-alanyl-D-alanine; Undecaprenyl-diphospho-N-acetylmuramoyl-(N-acetylglucosamine)-L-alanyl-gamma-D-glutamyl-L-lysyl-(L-alanyl)-D-alanyl-D-alanine; di-trans,poly-cis-Undecaprenyl phosphate; di-trans,poly-cis-Undecaprenol; UDP-N-acetyl-alpha-D-muramoyl-L-alanyl-L-glutamate

Related pathways
* D-Amino acid metabolism; Amino sugar and nucleotide sugar metabolism; Terpenoid backbone biosynthesis
